Organism: Melanomma pulvis-pyrius CBS 109.77. Proteins placed by automatic annotation (unreviewed entries).

Sub-pathway: CTP from UDP
Step 2 of 2: CTP synthase (glutamine hydrolyzing) (EC 6.3.4.2). Genes: K505DRAFT_330377 (A0A6A6WR18), K505DRAFT_240896 (A0A6A6XF95)
  UTP + L-glutamine + ATP + H2O = CTP + L-glutamate + ADP + phosphate + 2 H(+) [RHEA:26426]

Pathway: CTP biosynthesis via de novo pathway (pyrimidine metabolism) in Melanomma pulvis-pyrius CBS 109.77.
